ERCC4: predicted functional interactions
Reactome functional interaction network. Organism: Homo sapiens.

- ERCC4 has a predicted functional interaction (classifier score) with FEN1 (0.88), MSH2 (0.89), RNF8 (0.93), TERF2IP (0.93), TP53BP1 (0.90), UBE2B (0.89), XPC (0.94).